# Chromatin organisation > post-translational histone modification > histone methylation > lysine methylation > histone H3K9 methylation > histone H3K9 methylation reader (AGDP1)

Organism: Lotus japonicus
Source: MapMan bin assignment (MapMan store resource 543)

Genes assigned to this bin (2):
- lotjagi5g1v0231900
- lotjagi6g1v0261900

Identifier: 12.3.1.1.8.3
Parent bin: Chromatin organisation > post-translational histone modification > histone methylation > lysine methylation > histone H3K9 methylation
